sucrose degradation IV (sucrose phosphorylase) in Corynebacterium pseudopelargi
Subsystem of Corynebacterium-Pseudopelargi (paromita98/RECONSTRUCTION-OF-GENOME-SCALE-METABOLIC-MODEL), a genome-scale metabolic model of Corynebacterium pseudopelargi. It holds 12 reactions and 2 genes.

- ATP + D-Fructose -> H+ + ADP + D-fructose-6-phosphate in the cytosol. ATP:D-fructose 6-phosphotransferase (EC 2.7.1.4), no gene assigned. KEGG R00760; MetaNetX MNXR106668.
- D-glucose-6-phosphate <-> D-fructose-6-phosphate in the cytosol. D-glucose-6-phosphate aldose-ketose-isomerase (EC 5.3.1.9), encoded by NZ_CP033898_1_1668844_1670478. KEGG R00771; MetaNetX MNXR106678.
- beta-D-Glucose 6-phosphate <-> D-fructose-6-phosphate in the cytosol. beta-D-Glucose 6-phosphate ketol-isomerase (EC 5.3.1.9), encoded by NZ_CP033898_1_1668844_1670478.
- Glucose-1-phosphate <-> D-glucose-6-phosphate in the cytosol. alpha-D-Glucose 1-phosphate 1,6-phosphomutase (EC 5.4.2.2, 2.7.5.1), encoded by NZ_CP033898_1_1819959_1818619. KEGG R08639; MetaNetX MNXR102548.
- D-glucose-6-phosphate <-> beta-D-Glucose 6-phosphate in the cytosol. alpha-D-Glucose 6-phosphate ketol-isomerase (EC 5.3.1.9), encoded by NZ_CP033898_1_1668844_1670478.
- Glucose-1-phosphate <-> beta-D-Glucose 6-phosphate in the cytosol. alpha-D-glucose 1,6-phosphomutase (EC 5.4.2.2, 2.7.5.1), encoded by NZ_CP033898_1_1819959_1818619.
- Ribose 1-phosphate <-> ribose-5-phosphate in the cytosol. D-Ribose 1,5-phosphomutase (EC 5.4.2.2, 2.7.5.1), encoded by NZ_CP033898_1_1819959_1818619. MetaNetX MNXR106810.
- alpha-D-Hexose 1-phosphate <-> alpha-D-Hexose 6-phosphate in the cytosol. alpha-D-Hexose 1-phosphate 1,6-phosphomutase (EC 5.4.2.2, 2.7.5.1), encoded by NZ_CP033898_1_1819959_1818619. KEGG R03319; MetaNetX MNXR108091.
- ATP + D-Fructose -> H+ + ADP + 6-O-phosphonato-beta-D-fructofuranose in the cytosol. ATP:D-fructose 6-phosphotransferase (EC 2.7.1.4), no gene assigned.
- 6-O-phosphonato-alpha-D-glucopyranose <-> 6-O-phosphonato-beta-D-fructofuranose in the cytosol. alpha-D-Glucose 6-phosphate ketol-isomerase (EC 5.3.1.9), encoded by NZ_CP033898_1_1668844_1670478.
- Ribose 1-phosphate <-> alpha-D-Ribose 5-phosphate in the cytosol. D-Ribose 1,5-phosphomutase (EC 5.4.2.2, 2.7.5.1), encoded by NZ_CP033898_1_1819959_1818619.
- ATP + FRUCTOSE -> H+ + ADP + 6-O-phosphonato-beta-D-fructofuranose in the cytosol. ATP:D-fructose 6-phosphotransferase (EC 2.7.1.4), no gene assigned.

Genes: NZ_CP033898_1_1668844_1670478, NZ_CP033898_1_1819959_1818619